Serine Biosynthesis and Metabolism (SMP0391457, PW339911)

Organism: Porphyromonas uenonis DSM 23387 = JCM 13868
Category: Metabolite Pathway / Metabolic
Propagated by homology from SMP0000829

Summary:
Serine biosynthesis is a major metabolic pathway in E. coli. Its end product, serine, is not only used in protein synthesis, but also as a precursor for the biosynthesis of glycine, cysteine, tryptophan, and phospholipids. In addition, it directly or indirectly serves as a source of one-carbon units for the biosynthesis of various compounds. The biosynthesis of serine starts with 3-phosphoglyceric acid being metabolized by a NAD driven D-3-phosphoglycerate dehydrogenase / α-ketoglutarate reductase resulting in the release of a NADH, a hydrogen ion and a phosphohydroxypyruvic acid. The latter compound then interacts with an L-glutamic acid through a 3-phosphoserine aminotransferase / phosphohydroxythreonine aminotransferase resulting in oxoglutaric acid and DL-D-phosphoserine. The DL-D-phosphoserine can also be imported into the cytoplasm through a phosphonate ABC transporter. The DL-D-phosphoserine is dephosphorylated by interacting with a water molecule through a phosphoserine phosphatase resulting in the release of a phosphate and an L-serine L-serine is then metabolized by being dehydrated through either a L-serine dehydratase 2 or a L-serine dehydratase 1 resulting in the release of a water molecule, a hydrogen ion and a 2-aminoacrylic acid. The latter compound is an isomer of a 2-iminopropanoate which reacts spontaneously with a water molecule and a hydrogen ion resulting in the release of Ammonium and pyruvic acid. Pyruvic acid then interacts with a coenzyme A through a NAD driven pyruvate dehydrogenase complex resulting in the release of a NADH, a carbon dioxide and an acetyl-CoA.

Compounds and other labels in the diagram:
2-Aminoacrylic acid; 2-iminopropanoate; 3-Phosphoglyceric acid; 4Fe-4S; Acetyl-CoA; Adenosine diphosphate; Adenosine triphosphate; Ammonium; Carbon dioxide; Coenzyme A; DL-O-Phosphoserine; Hydrogen Ion; L-Glutamic acid; L-Serine; NAD; NADH; Oxoglutaric acid; Phosphate; Phosphohydroxypyruvic acid; Pyruvic acid; Water

Reactions among these elements:
1. 2-Aminoacrylic acid => 2-iminopropanoate
2. 2-iminopropanoate + Water + Hydrogen Ion => Ammonium + Pyruvic acid
3. NAD + Coenzyme A + Pyruvic acid => Acetyl-CoA + Carbon dioxide + NADH